# GPIHBP1
Organism: Pan troglodytes

Ligands in cell-cell communication lists:
- LPL: listed by ConnectomeDB2025; inferred from the human pair; PMID 17403372